EMBL GEMs Ilumatobacter coccineus YM16 304, a genome-scale metabolic model of Ilumatobacter coccineus YM16 304: subsystems with one or two reactions
The model file names no subsystems; reactions are grouped by the subsystem or pathway that their identifiers have in BiGG, VMH, KEGG or MetaCyc, so a group may be only a fragment of its pathway.

Ubiquinone and other terpenoid-quinone biosynthesis
1. 2 succinyl 6 hydroxy 2 4 cyclohexadiene 1 carboxylate synthase, EC 2.2.1.9, 2.5.1.64, 4.1.1.71
   2-Oxoglutarate + H+ + Isochorismate => 2-Succinyl-6-hydroxy-2,4-cyclohexadiene-1-carboxylate + CO2 + Pyruvate  (cytosol)
   Genes: WP_015441962.1

PHAs Metabolism
1. 3 Hydroxyacyl ACPCoA Transacylase
   (R)-3-Hydroxyoctanoyl-[acyl-carrier protein] + Coenzyme A <=> Acyl carrier protein + (R)-Hydroxyoctanoyl-CoA  (cytosol)
2. 3R  3 Hydroxyacyl CoANADP oxidoreductase, EC 1.1.1.36
   3-Oxooctanoyl-CoA + H+ + Nicotinamide adenine dinucleotide phosphate - reduced <=> Nicotinamide adenine dinucleotide phosphate + (R)-Hydroxyoctanoyl-CoA  (cytosol)
   Genes: WP_015441271.1

Benzoate degradation
1. 3-oxoadipyl-CoA thiolase, EC 2.3.1.174
   Coenzyme A + 3-Oxoadipyl-CoA => Acetyl-CoA + Succinyl-CoA  (cytosol)
   Genes: WP_015441102.1 or WP_041298576.1

Aminosugars metabolism
1. Phosphoacetylglucosamine mutase, EC 5.4.2.3
   N-Acetyl-D-glucosamine 6-phosphate <=> N-Acetyl-D-glucosamine 1-phosphate  (cytosol)
   Genes: WP_015440443.1

Vitamins & Cofactor Biosynthesis
1. [acyl-carrier-protein] phosphodiesterase, EC 3.1.4.14
   Acyl carrier protein + H2O => Apoprotein + H+ + Pantetheine 4'-phosphate  (cytosol)
   Genes: WP_015441253.1

Alternate Carbon, Butanediol Metabolism
1. Acetoin dehydrogenase
   Coenzyme A + Nicotinamide adenine dinucleotide + R Acetoin => Acetaldehyde + Acetyl-CoA + H+ + Nicotinamide adenine dinucleotide - reduced  (cytosol)
   Genes: WP_015440410.1 and WP_015440412.1 and WP_015442042.1 and WP_051071552.1

Nucleotide Metabolism
1. Adenylate kinase (Inorganic triphosphate), EC 2.7.4.3
   AMP + Inorganic triphosphate <=> ADP + Diphosphate  (cytosol)
   Genes: WP_015440407.1
2. CTP synthase  NH3, EC 6.3.4.2
   ATP + Ammonium + UTP => ADP + CTP + 2 H+ + Phosphate  (cytosol)
   Genes: WP_015442051.1

Nucleotides
1. Adenylate kinase (d form)
   DAMP + DATP <=> 2 DADP  (cytosol)
   Genes: WP_015440407.1
2. Sulfate adenylyltransferase, EC 2.7.7.4
   ATP + H+ + Sulfate => Adenosine 5'-phosphosulfate + Diphosphate  (cytosol)
   Genes: WP_015442848.1 and WP_015442849.1

Transport of unknown mechanism
1. Acetamide transport, extracellular
   Acetamide [extracellular space] <=> Acetamide [cytosol]

Purine metabolism (De novo)
1. Phosphoribosylaminoimidazole carboxylase  ATP dependent
   5-amino-1-(5-phospho-D-ribosyl)imidazole + ATP + CO2 + H2O => 5-amino-1-(5-phospho-D-ribosyl)imidazole-4-carboxylate + ADP + 2 H+ + Phosphate  (cytosol)
   Genes: WP_015443743.1 and WP_051071625.1

1 2 Propanediol Catabolism
1. Alcohol dehydrogenase Propanal, EC 1.1.1.202
   H+ + Nicotinamide adenine dinucleotide - reduced + Propanal <=> Nicotinamide adenine dinucleotide + 1-Propanol  (cytosol)
2. Methylmalonate-semialdehyde dehydrogenase (propanol), EC 1.2.1.87
   Coenzyme A + Nicotinamide adenine dinucleotide + Propanal <=> H+ + Nicotinamide adenine dinucleotide - reduced + Propanoyl-CoA  (cytosol)
   Genes: WP_015440965.1

Tryptophan metabolism
1. Aldehyde dehydrogenase (indole-3-acetaldehyde, NAD), EC 1.2.1.3
   H2O + Nicotinamide adenine dinucleotide + Indole 3 acetaldehyde => 2 H+ + Nicotinamide adenine dinucleotide - reduced + Indole 3 acetate  (cytosol)
   Genes: WP_015442720.1
2. Tryptophan transaminase, EC 2.6.1.27
   2-Oxoglutarate + L-Tryptophan <=> L-Glutamate + Indolepyruvate  (cytosol)
   Genes: WP_015442229.1

Purine metabolism
1. Allantoin transport in via proton symport
   Allantoin [extracellular space] + H+ [extracellular space] <=> Allantoin [cytosol] + H+ [cytosol]
2. Nucleoside diphosphate kinase  ATPIDP, EC 2.7.4.6
   ATP + IDP => ADP + ITP  (cytosol)
   Genes: WP_015441396.1

Other Amino Acid Metabolism
1. Amidase, EC 3.5.1.4
   H2O + Acetamide => Acetate + Ammonium  (cytosol)
   Genes: WP_041298052.1
2. Choline dehydrogenase, EC 1.1.1.1
   Choline + Nicotinamide adenine dinucleotide => Betaine aldehyde + H+ + Nicotinamide adenine dinucleotide - reduced  (cytosol)
   Genes: WP_015441264.1 or WP_015441994.1 or WP_041298243.1

Ubiquinone Biosynthesis
1. S-adenosylmethione:2-demthylmenaquinone methyltransferase (menaquinone 8)
   2-Demethylmenaquinone 8 + S-Adenosyl-L-methionine + H+ => S-Adenosyl-L-homocysteine + Menaquinol 8  (cytosol)
   Genes: WP_015441964.1

Alternate Carbon and Nitrogen source, Amines and Polyamines Metabolism
1. Betaine-aldehyde dehydrogenase, EC 1.2.1.8
   Betaine aldehyde + H2O + Nicotinamide adenine dinucleotide phosphate => Glycine betaine + 2 H+ + Nicotinamide adenine dinucleotide phosphate - reduced  (cytosol)
   Genes: WP_015440041.1
2. CHOLINE-SULFATASE-RXN, EC 3.1.6.6
   H2O + Choline sulfate => Choline + H+ + Sulfate  (cytosol)
   Genes: WP_015443455.1

Cellulose Metabolism
1. Celluase
   2 H2O + Cellulose (n=6 repeating units) => 3 Cellobiose  (cytosol)

Secondary transporters
1. 2-dehydro-3-deoxy-D-gluconate transport via proton symport, reversible
   2-Dehydro-3-deoxy-D-gluconate [extracellular space] + H+ [extracellular space] <=> 2-Dehydro-3-deoxy-D-gluconate [cytosol] + H+ [cytosol]
2. D sorbitol transport in via proton symport
   H+ [extracellular space] + D-Sorbitol [extracellular space] => H+ [cytosol] + D-Sorbitol [cytosol]

Folate biosynthesis
1. Dihydroneopterin aldolase
   Dihydroneopterin => Glycolaldehyde + 2 Amino 4 hydroxy 6 hydroxymethyl 7 8 dihydropteridine  (cytosol)
   Genes: WP_015441243.1

Pyrimidine catabolism
1. Dihydropyrimidinase (5,6-dihydrouracil), EC 3.5.2.2
   5,6-dihydrouracil + H2O => H+ + N-Carbamoyl-beta-alanine  (cytosol)
2. B-ureidopropionase, EC 3.5.1.6
   2 H+ + H2O + N-Carbamoyl-beta-alanine => Beta-Alanine + CO2 + Ammonium  (cytosol)
   Genes: WP_015439722.1

Riboflavin metabolism
1. GTP cyclohydrolase II
   GTP + 3 H2O => Formate + 2 H+ + Diphosphate + 2 5 Diamino 6 hydroxy 4 5 phosphoribosylamino pyrimidine  (cytosol)
   Genes: WP_083908565.1
2. Diaminohydroxyphosphoribosylaminopyrimidine deaminase
   H+ + H2O + 2 5 Diamino 6 hydroxy 4 5 phosphoribosylamino pyrimidine => 5-Amino-6-(5'-phosphoribosylamino)uracil + Ammonium  (cytosol)
   Genes: WP_015440875.1

Polyprenyl Metabolism
1. Decaprenyl synthase, EC 2.5.1.91
   Farnesyl diphosphate + 7 Isopentenyl diphosphate => 7 Diphosphate + All trans Decaprenyl diphosphate  (cytosol)
   Genes: WP_083908338.1
2. Undecaprenyl-diphosphate synthase
   Isopentenyl diphosphate + All trans Decaprenyl diphosphate => Diphosphate + Undecaprenyl diphosphate  (cytosol)
   Genes: WP_083908338.1

Wood Ljungadhl Pathway
1. Formate Dehydrogenase(Ferredoxin dependent)
   CO2 + H+ + Ferredoxin (reduced form 4:2) => Formate + Ferredoxin (oxidized form 4:2)  (cytosol)
   Genes: WP_015442786.1 or WP_083908404.1

Membrane bioenergetics
1. FMN reductase  NADPH dependent
   FMN + H+ + Nicotinamide adenine dinucleotide phosphate - reduced => Nicotinamide adenine dinucleotide phosphate + Flavin mononucleotide reduced  (cytosol)

Photosynthesis
1. Ferredoxin---NADP+ reductase, EC 1.18.1.2
   H+ + Nicotinamide adenine dinucleotide phosphate + 2 Reduced ferredoxin <=> Nicotinamide adenine dinucleotide phosphate - reduced + 2 Oxidized ferredoxin  (cytosol)

Respiratory chain
1. FRDO, EC 1.18.1.2
   Nicotinamide adenine dinucleotide phosphate + Reduced ferredoxin <=> H+ + Nicotinamide adenine dinucleotide phosphate - reduced + Oxidized ferredoxin  (cytosol)
   Genes: WP_015442250.1 and WP_015442251.1

One carbon pool by folate
1. Glycine cleavage complex, EC 2.1.2.10
   5,6,7,8-Tetrahydrofolate + S Aminomethyldihydrolipoylprotein => 5,10-Methylenetetrahydrofolate + Ammonium + Dihydrolipolprotein  (cytosol)
   Genes: WP_015442135.1 or WP_083908189.1

Glucan Metabolism
1. Glucan hydrolysis by beta-1,4- and beta-1,3 glucosidase
   3 H2O + Beta-1,3/1,4-glucan (Barley, n=4, Glc beta1->3,4 Glc) => 4 D-Glucose  (cytosol)
   Genes: WP_051071496.1
2. Glucan hydrolysis by beta-1,4- and beta-1,3 glucosidase
   5 H2O + Beta-1,3/1,4-glucan (Barley, n=6, Glc beta1->3,4 Glc) => 6 D-Glucose  (cytosol)
   Genes: WP_051071496.1

Glyoxylate Metabolism
1. Glycerate kinase, EC 2.7.1.31
   ATP + (R)-Glycerate => 3-Phospho-D-glycerate + ADP + H+  (cytosol)
   Genes: WP_015440050.1
2. OXACOAL, EC 6.2.1.8
   ATP + Coenzyme A + Oxalate => AMP + Oxalyl-CoA + Diphosphate  (cytosol)

Glyoxylate and dicarboxylate metabolism
1. Glycolate oxidase, EC 1.1.3.15
   Glycolate + O2 => Glyoxylate + Hydrogen peroxide  (cytosol)
   Genes: WP_083908429.1 or (WP_015442194.1 and WP_015442199.1 and WP_051071432.1)
2. Serine-glyoxilate aminotransferase, EC 2.6.1.45
   Glyoxylate + L-Serine <=> Glycine + Hydroxypyruvate  (cytosol)

Glutathione metabolism
1. Glutathione peridoxase, EC 1.11.1.9
   2 Reduced glutathione + Hydrogen peroxide => Oxidized glutathione + 2 H2O  (cytosol)
   Genes: WP_083908309.1

Tyrosine metabolism
1. 2-hydroxyhepta-2,4-diene-1,7-dioate isomerase
   2-Hydroxyhepta-2-4-dienedioate <=> 2-Oxohept-3-ene-1,7-dioate  (cytosol)
   Genes: WP_015439841.1
2. 2-oxo-hept-3-ene-1,7-dioate hydratase, EC 4.2.1.-
   H2O + 2-Oxohept-3-ene-1,7-dioate => 2,4-Dihydroxyhept-2-enedioate  (cytosol)

Terpenoid backbone biosynthesis
1. Hydroxymethylglutaryl-CoA lyase, EC 4.1.3.4
   Hydroxymethylglutaryl CoA => Acetoacetate + Acetyl-CoA  (cytosol)
   Genes: WP_015443517.1

Energy Metabolism
1. Ferredoxin NADPH linked hydrogenase
   2 H2 + Nicotinamide adenine dinucleotide phosphate + Ferredoxin (oxidized form 4:2) <=> 3 H+ + Nicotinamide adenine dinucleotide phosphate - reduced + Ferredoxin (reduced form 4:2)  (cytosol)
2. NADH dehydrogenase
   3 H+ [cytosol] + Nicotinamide adenine dinucleotide - reduced [cytosol] + Ubiquinone [cytosol] => Nicotinamide adenine dinucleotide [cytosol] + 2 H+ [extracellular space] + Ubiquinol [cytosol]
   Genes: WP_015439973.1 or WP_015442655.1

Fatty acid elongation
1. B-ketoacyl synthetase (palmitate, n-C16:0), EC 2.3.1.85
   Acetyl-CoA + 20 H+ + 7 Malonyl-CoA + 14 Nicotinamide adenine dinucleotide phosphate - reduced => 7 CO2 + 8 Coenzyme A + 6 H2O + Hexadecanoate (n-C16:0) + 14 Nicotinamide adenine dinucleotide phosphate  (cytosol)
   Genes: WP_015441691.1 and WP_015441694.1

Channel-type facilitator
1. Potassium transport out via proton antiport
   Potassium [cytosol] + H+ [extracellular space] => H+ [cytosol] + Potassium [extracellular space]
   Genes: WP_015442930.1 or WP_015443369.1 or WP_015443370.1 or WP_015443371.1 or WP_015443372.1

Laminarine Metabolism
1. Laminaribiase
   H2O + Laminaribiose => 2 D-Glucose  (cytosol)
   Genes: WP_051071496.1

Inositol phosphate metabolism
1. Myo Inositol 1 phosphate synthase, EC 5.5.1.4
   D-Glucose 6-phosphate => 1D-myo-Inositol 1-phosphate  (cytosol)
   Genes: WP_015442917.1

Inositol Metabolism
1. Methylmalonate-semialdehyde dehydrogenase (malonic semialdehyde), EC 1.2.1.27
   Coenzyme A + Malonate semialdehyde + Nicotinamide adenine dinucleotide => Acetyl-CoA + CO2 + Nicotinamide adenine dinucleotide - reduced  (cytosol)
   Genes: WP_015440965.1

Other
1. Ammomnium proton dissociation
   H+ + Ammonia <=> Ammonium  (cytosol)
   Genes: none (spontaneous)

NAD Metabolism
1. Nicotinamide ribonucleotide phosphohydrolase, EC 3.1.3.5
   H2O + NMN => Phosphate + N Ribosylnicotinamide C11H15N2O5  (cytosol)
2. Purine nucleoside phosphorylase, EC 2.4.2.1
   Phosphate + N Ribosylnicotinamide C11H15N2O5 <=> H+ + Nicotinamide + Alpha-D-Ribose 1-phosphate  (cytosol)
   Genes: WP_015440293.1

Biomass and maintenance functions
1. Nucleoside-triphosphatase (ATP), EC 3.6.4.9
   ATP + H2O => ADP + H+ + Phosphate  (cytosol)
   Genes: WP_015442170.1 or WP_015443481.1 or WP_083908163.1
2. ATP maintenance requirement, EC 3.6.1.15, 3.6.1.3, 3.6.1.5
   ATP + H2O => ADP + H+ + Phosphate  (cytosol)
   Genes: none (spontaneous)

Nitrite metabolism
1. NTRARz
   Nitrate + Reduced thioredoxin => H2O + Nitrite + Oxidized thioredoxin  (cytosol)
   Genes: WP_015439926.1

Gluconeogenesis
1. Pyruvate dehydrogenase (lipoamide), EC 1.2.4.1
   H+ + Pyruvate + Lipoamide => CO2 + S-Acetyldihydrolipoamide  (cytosol)
   Genes: WP_015439847.1
2. Pyruvate dehydrogenase (dihydrolipoamide) reversible, EC 2.3.1.12
   Coenzyme A + S-Acetyldihydrolipoamide <=> Acetyl-CoA + Dihydrolipoamide  (cytosol)
   Genes: WP_015440410.1

Respiration
1. Polyphosphate kinase
   ATP + Diphosphate => ADP + Inorganic triphosphate  (cytosol)
   Genes: WP_015440330.1 or WP_015442092.1
2. Polyphosphate kinase
   ATP + Phosphate => ADP + Diphosphate  (cytosol)
   Genes: WP_015442092.1

CoA Biosynthesis
1. 4'-Phosphopantothenate:L-cysteine ligase, EC 6.3.2.5
   D-4'-Phosphopantothenate + ATP + L-Cysteine => N-((R)-4-Phosphopantothenoyl)-L-cysteine + AMP + H+ + Diphosphate  (cytosol)
   Genes: WP_015441612.1

Vitamin B6 metabolism
1. Pyridoxine oxidase, EC 1.4.3.5
   O2 + Pyridoxine => Hydrogen peroxide + Pyridoxal  (cytosol)
   Genes: WP_015443423.1

Pyridoxine Metabolism
1. Pyridoxal oxidase, EC 1.4.3.5
   2 Hydrogen peroxide + Pyridoxamine => 2 H2O + Ammonium + 0.5 O2 + Pyridoxal  (cytosol)
   Genes: WP_015443423.1

Cofactor Metabolism
1. SHCHF2
   Fe2+ + Sirohydrochlorin 2 => 2 H+ + Siroheme  (cytosol)
   Genes: WP_015443070.1

Oxidoreduction of electron transfer metabolites
1. Succinyl-coA reductase (NADPH), EC 1.2.1.76
   H+ + Nicotinamide adenine dinucleotide phosphate - reduced + Succinyl-CoA <=> Coenzyme A + Nicotinamide adenine dinucleotide phosphate + Succinic semialdehyde  (cytosol)
   Genes: WP_015443158.1

Sulfur Cysteine and methionine metabolism
1. Ferredoxin-sulfite reductase, EC 1.8.7.1
   8 H+ + Sulfite + 6 Reduced ferredoxin => 3 H2O + Hydrogen sulfide + 6 Oxidized ferredoxin  (cytosol)
   Genes: WP_015443069.1

Lipopolysaccharide biosynthesis
1. DTDP-4-dehydrorhamnose reductase, EC 1.1.1.133
   DTDP-L-rhamnose + Nicotinamide adenine dinucleotide phosphate <=> DTDP-4-dehydro-6-deoxy-L-mannose + H+ + Nicotinamide adenine dinucleotide phosphate - reduced  (cytosol)
   Genes: WP_015442431.1

Cofactor and Prosthetic Group Metabolism
1. Hydrogen peroxide reductase (thioredoxin), EC 1.11.1.16
   Hydrogen peroxide + Reduced thioredoxin => 2 H2O + Oxidized thioredoxin  (cytosol)
   Genes: WP_083908309.1 or (WP_015439994.1 and WP_015441339.1) or (WP_015441339.1 and WP_015443843.1)

Xylan Metabolism
1. Exo-xylosidase
   2 H2O + Xylotriose <=> 3 D-Xylose  (cytosol)
   Genes: WP_051071496.1
2. Exo-xylosidase
   H2O + Xylobiose <=> 2 D-Xylose  (cytosol)
   Genes: WP_051071496.1